Organism: Pan paniscus. Proteins placed by automatic annotation (unreviewed entries).

Member: phosphatidylinositol-4,5-bisphosphate 3-kinase (EC 2.7.1.153). Genes: ENSPPAG00000043023.1 (A0A2R9CQ70)
  a 1,2-diacyl-sn-glycero-3-phospho-(1D-myo-inositol-4,5-bisphosphate) + ATP = a 1,2-diacyl-sn-glycero-3-phospho-(1D-myo-inositol-3,4,5-trisphosphate) + ADP + H(+) [RHEA:21292]
Member: phosphatidylinositol-4,5-bisphosphate 3-kinase (EC 2.7.1.153); phosphatidylinositol 3-kinase (EC 2.7.1.137). Genes: ENSPPAG00000035594.1 (A0A2R9BD77)
  a 1,2-diacyl-sn-glycero-3-phospho-(1D-myo-inositol-4,5-bisphosphate) + ATP = a 1,2-diacyl-sn-glycero-3-phospho-(1D-myo-inositol-3,4,5-trisphosphate) + ADP + H(+) [RHEA:21292]
  a 1,2-diacyl-sn-glycero-3-phospho-(1D-myo-inositol) + ATP = a 1,2-diacyl-sn-glycero-3-phospho-(1D-myo-inositol-3-phosphate) + ADP + H(+) [RHEA:12709]
  1-octadecanoyl-2-(5Z,8Z,11Z,14Z)-eicosatetraenoyl-sn-glycero-3-phospho-1D-myo-inositol 4,5-bisphosphate + ATP = 1-octadecanoyl-2-(5Z,8Z,11Z,14Z-eicosatetraenoyl)-sn-glycero-3-phospho-(1D-myo-inositol 3,4,5-triphosphate) + ADP + H(+) [RHEA:43396]
Member: phosphatidylinositol-4,5-bisphosphate 3-kinase (EC 2.7.1.153); non-specific serine/threonine protein kinase (EC 2.7.11.1); phosphatidylinositol 3-kinase (EC 2.7.1.137); phosphatidylinositol-4-phosphate 3-kinase (EC 2.7.1.154). Genes: ENSPPAG00000043023.1 (A0A2R9CFV4)
  a 1,2-diacyl-sn-glycero-3-phospho-(1D-myo-inositol-4,5-bisphosphate) + ATP = a 1,2-diacyl-sn-glycero-3-phospho-(1D-myo-inositol-3,4,5-trisphosphate) + ADP + H(+) [RHEA:21292]
  L-seryl-[protein] + ATP = O-phospho-L-seryl-[protein] + ADP + H(+) [RHEA:17989]
  a 1,2-diacyl-sn-glycero-3-phospho-(1D-myo-inositol) + ATP = a 1,2-diacyl-sn-glycero-3-phospho-(1D-myo-inositol-3-phosphate) + ADP + H(+) [RHEA:12709]
  a 1,2-diacyl-sn-glycero-3-phospho-(1D-myo-inositol 4-phosphate) + ATP = a 1,2-diacyl-sn-glycero-3-phospho-(1D-myo-inositol-3,4-bisphosphate) + ADP + H(+) [RHEA:18373]
Member: phosphatidylinositol-4,5-bisphosphate 3-kinase (EC 2.7.1.153); non-specific serine/threonine protein kinase (EC 2.7.11.1); phosphatidylinositol 3-kinase (EC 2.7.1.137). Genes: ENSPPAG00000028292.1 (A0A2R9A4C9)
  a 1,2-diacyl-sn-glycero-3-phospho-(1D-myo-inositol-4,5-bisphosphate) + ATP = a 1,2-diacyl-sn-glycero-3-phospho-(1D-myo-inositol-3,4,5-trisphosphate) + ADP + H(+) [RHEA:21292]
  L-seryl-[protein] + ATP = O-phospho-L-seryl-[protein] + ADP + H(+) [RHEA:17989]
  a 1,2-diacyl-sn-glycero-3-phospho-(1D-myo-inositol) + ATP = a 1,2-diacyl-sn-glycero-3-phospho-(1D-myo-inositol-3-phosphate) + ADP + H(+) [RHEA:12709]
  1-octadecanoyl-2-(5Z,8Z,11Z,14Z)-eicosatetraenoyl-sn-glycero-3-phospho-1D-myo-inositol 4,5-bisphosphate + ATP = 1-octadecanoyl-2-(5Z,8Z,11Z,14Z-eicosatetraenoyl)-sn-glycero-3-phospho-(1D-myo-inositol 3,4,5-triphosphate) + ADP + H(+) [RHEA:43396]
  1,2-dioctanoyl-sn-glycero-3-phospho-(1D-myo-inositol-4,5-bisphosphate) + ATP = 1,2-dioctanoyl-sn-glycero-3-phospho-(1D-myo-inositol-3,4,5-trisphosphate) + ADP + H(+) [RHEA:55632]
Member: phosphatidylinositol-4,5-bisphosphate 3-kinase (EC 2.7.1.153); non-specific serine/threonine protein kinase (EC 2.7.11.1). Genes: ENSPPAG00000031755.1 (A0A2R9AJ46)
  a 1,2-diacyl-sn-glycero-3-phospho-(1D-myo-inositol-4,5-bisphosphate) + ATP = a 1,2-diacyl-sn-glycero-3-phospho-(1D-myo-inositol-3,4,5-trisphosphate) + ADP + H(+) [RHEA:21292]
  L-seryl-[protein] + ATP = O-phospho-L-seryl-[protein] + ADP + H(+) [RHEA:17989]
  1-octadecanoyl-2-(5Z,8Z,11Z,14Z)-eicosatetraenoyl-sn-glycero-3-phospho-1D-myo-inositol 4,5-bisphosphate + ATP = 1-octadecanoyl-2-(5Z,8Z,11Z,14Z-eicosatetraenoyl)-sn-glycero-3-phospho-(1D-myo-inositol 3,4,5-triphosphate) + ADP + H(+) [RHEA:43396]
Member: phosphatidylinositol-4,5-bisphosphate 3-kinase (EC 2.7.1.153). Genes: ENSPPAG00000035594.1 (A0A2R9B627)
  a 1,2-diacyl-sn-glycero-3-phospho-(1D-myo-inositol-4,5-bisphosphate) + ATP = a 1,2-diacyl-sn-glycero-3-phospho-(1D-myo-inositol-3,4,5-trisphosphate) + ADP + H(+) [RHEA:21292]
  1-octadecanoyl-2-(5Z,8Z,11Z,14Z)-eicosatetraenoyl-sn-glycero-3-phospho-1D-myo-inositol 4,5-bisphosphate + ATP = 1-octadecanoyl-2-(5Z,8Z,11Z,14Z-eicosatetraenoyl)-sn-glycero-3-phospho-(1D-myo-inositol 3,4,5-triphosphate) + ADP + H(+) [RHEA:43396]
Member: phosphatidylinositol-4,5-bisphosphate 3-kinase (EC 2.7.1.153); phosphatidylinositol 3-kinase (EC 2.7.1.137). Genes: ENSPPAG00000035594.1 (A0A2R9B610)
  a 1,2-diacyl-sn-glycero-3-phospho-(1D-myo-inositol-4,5-bisphosphate) + ATP = a 1,2-diacyl-sn-glycero-3-phospho-(1D-myo-inositol-3,4,5-trisphosphate) + ADP + H(+) [RHEA:21292]
  1-octadecanoyl-2-(5Z,8Z,11Z,14Z)-eicosatetraenoyl-sn-glycero-3-phospho-1D-myo-inositol 4,5-bisphosphate + ATP = 1-octadecanoyl-2-(5Z,8Z,11Z,14Z-eicosatetraenoyl)-sn-glycero-3-phospho-(1D-myo-inositol 3,4,5-triphosphate) + ADP + H(+) [RHEA:43396]
  a 1,2-diacyl-sn-glycero-3-phospho-(1D-myo-inositol) + ATP = a 1,2-diacyl-sn-glycero-3-phospho-(1D-myo-inositol-3-phosphate) + ADP + H(+) [RHEA:12709]

Pathway: phosphatidylinositol phosphate biosynthesis (phospholipid metabolism) in Pan paniscus.
